A KEGG organism pathway
Organism: Trichinella spiralis (Eukaryotes > Animals > other Ecdysozoa > Nematodes)
Projected from a reference pathway through KEGG orthologs, so not all of it need apply to this organism.

Reactions
  GM1 => GM2. GM1 + H2O <=> GM2 + D-Galactose (R06010, EC 3.2.1.23). Catalysed by beta-galactosidase: Tsp_04892.
  GM2 => GM3. GM2 + H2O <=> GM3 + N-Acetyl-D-galactosamine (R06004, EC 3.2.1.52). Catalysed by hexosaminidase: Tsp_02253.

Other genes on the map
  Tsp_11374: acetyl-coenzyme A transporter 1 [K03372; EC 2.3.1.-]

This pathway is Glycosphingolipid biosynthesis - ganglio series - Trichinella spiralis.
KEGG pathway tsp00604
Class: Metabolism > Glycan biosynthesis and metabolism
